One subsystem of Path2Models BMID000000142229, a genome-scale metabolic model of Marinobacter sp. BSs20148: 13 reactions and 19 genes.
The model assigns no subsystems; reactions are grouped by the KEGG pathway of their KEGG reaction, so a group may be only a fragment of its pathway. Arrows are two-way because the pipeline did not curate directions.

1. (S)-3-Hydroxybutanoyl-CoA hydro-lyase, EC 4.2.1.-, 4.2.1.116, 4.2.1.17, 4.2.1.55
   H2O + crotonoyl-CoA(4-) ⇌ (S)-3-hydroxybutanoyl-CoA(4-)  (intracellular)
   Genes: MRBBS_1699 or MRBBS_3293

2. (S)-3-Hydroxybutanoyl-CoA:NADP+ oxidoreductase, EC 1.1.1.157, 1.1.1.35
   H(+) + acetoacetyl-CoA(4-) + NADPH ⇌ (S)-3-hydroxybutanoyl-CoA(4-) + NADP(+)  (intracellular)
   Genes: MRBBS_3295 or MRBBS_1699 or MRBBS_3168

3. Acetyl-CoA:acetyl-CoA C-acetyltransferase, EC 2.3.1.16, 2.3.1.9
   CoA + acetoacetyl-CoA(4-) ⇌ 2 acetyl-CoA(4-)  (intracellular)
   Genes: MRBBS_2574 or MRBBS_3167 or MRBBS_3171 or MRBBS_3216

4. Protocatechuate:oxygen 3,4-oxidoreductase (decyclizing), EC 1.13.11.3
   2 H(+) + 3-carboxy-cis,cis-muconate(3-) ⇌ 3,4-dihydroxybenzoate + dioxygen  (intracellular)
   Genes: MRBBS_1321 or MRBBS_1322

5. benzene,NADH:oxygene 1,2-oxidoreductase, EC 1.14.12.3
   H(+) + NADH(2-) + benzene + dioxygen ⇌ cis-1,2-dihydrobenzene-1,2-diol + NAD(+)  (intracellular)
   Genes: MRBBS_1310

6. R04399, EC 4.2.1.-, 4.2.1.83
   (1E)-4-oxobut-1-ene-1,2,4-tricarboxylate + H2O ⇌ 2-hydroxy-4-oxobutane-1,2,4-tricarboxylate  (intracellular)
   Genes: MRBBS_1268

7. 4-carboxy-4-hydroxy-2-oxoadipate oxaloacetate-lyase (pyruvate-forming), EC 4.1.3.17, 4.1.3.-
   pyruvate + oxaloacetate ⇌ 2-hydroxy-4-oxobutane-1,2,4-tricarboxylate  (intracellular)
   Genes: MRBBS_1267

8. 4-hydroxy-4-methyl-2-oxoglutarate pyruvate-lyase (pyruvate-forming), EC 4.1.3.17
   2 pyruvate ⇌ 4-hydroxy-4-methyl-2-oxoglutarate(2-)  (intracellular)
   Genes: MRBBS_1267

9. 2-Carboxy-2,5-dihydro-5-oxofuran-2-acetate lyase (decyclizing), EC 5.5.1.2
   H(+) + 3-carboxy-cis,cis-muconate(3-) ⇌ 2-(carboxylatomethyl)-5-oxo-2,5-dihydro-2-furoate(2-)  (intracellular)
   Genes: MRBBS_1323

10. 4-Carboxymuconolactone carboxy-lyase, EC 4.1.1.44
   H(+) + 2-(carboxylatomethyl)-5-oxo-2,5-dihydro-2-furoate(2-) ⇌ CO(2) + 5-oxo-4,5-dihydro-2-furylacetate  (intracellular)
   Genes: MRBBS_1320 or MRBBS_1824

11. 4-carboxymethylbut-3-en-4-olide enol-lactonohydrolase, EC 3.1.1.24
   H2O + 5-oxo-4,5-dihydro-2-furylacetate ⇌ H(+) + 3-oxoadipate  (intracellular)
   Genes: MRBBS_1320

12. Succinyl-CoA:3-oxoadipate CoA-transferase, EC 2.8.3.6
   3-oxoadipate + succinyl-CoA(5-) ⇌ 3-oxoadipyl-CoA(5-) + succinate(2-)  (intracellular)
   Genes: MRBBS_1105 or MRBBS_1106

13. R03966, EC 5.3.2.-, 5.3.2.6
   (3E)-2-oxohex-3-enedioate ⇌ (3E)-2-oxohex-3-enedioate  (intracellular)
   Genes: MRBBS_3396

Subsystem: Benzoate degradation